One subsystem of Gut microbiome atlas model msp_1785, a genome-scale metabolic model of Haemophilus quentini (metagenomic species pangenome msp_1785): 6 reactions.
The model file names no subsystems; reactions are grouped by the subsystem or pathway that their identifiers have in BiGG, VMH, KEGG or MetaCyc, so a group may be only a fragment of its pathway.

reaction | equation | compartment | EC | gene rule | PMID
L-Tyrosine:2-oxoglutarate aminotransferase | 2-Oxoglutarate + L-Tyrosine <-> L-Glutamate + p-hydroxyphenylpyruvate | cytosol | 2.6.1.1, 2.6.1.1, 2.6.1.9, 2.6.1.5, 2.6.1.57, 2.6.1.9 | - | -
Chorismate hydroxymutase | Chorismate <-> Isochorismate | cytosol | 5.4.4.2, 5.4.99.6 | - | -
O-succinylbenzoate-CoA synthase | SHCHC -> H2O + Succinylbenzoate | cytosol | 4.2.1.-, 4.2.1.113 | - | -
O-Succinylbenzoate:CoA ligase (AMP-forming) | ATP + CoA + H+ + Succinylbenzoate -> PPi + AMP + Succinylbenzoyl-CoA | cytosol | 6.2.1.26 | - | -
rxn05024 | H+ + Succinylbenzoyl-CoA -> H2O + 1,4-Dihydroxy-2-naphthoyl-CoA | cytosol | 4.1.3.36 | - | -
rxn04673 | 1-4-Dihydroxy-2-naphthoate + Phytyl diphosphate -> CO2 + PPi + H+ + Demethylphylloquinone | cytosol | 2.5.1.- | - | -

Subsystem: Ubiquinone and other terpenoid-quinone biosynthesis